AGORA2 Anaerobaculum hydrogeniformans OS1 ATCC BAA 1850: Reactions with no subsystem
Organism: Anaerobaculum hydrogeniformans OS1 ATCC BAA 1850
8 reactions and 1 gene.

1. hydrogenase (ubiquinone-8: 2 protons), periplasmatic (HYD1pp)
   Hydrogen [cytosol] + 2 H+ [cytosol] + Ubiquinone-8 [cytosol] => 2 H+ [periplasm] + Ubiquinol-8 [cytosol]

2. NADH dehydrogenase (ubiquinone-8 & 3.5 protons), periplasmatic (NADH6pp)
   4.5 H+ [cytosol] + NADH [cytosol] + Ubiquinone-8 [cytosol] => 3.5 H+ [periplasm] + NAD+ [cytosol] + Ubiquinol-8 [cytosol]

3. NADH dehydrogenase (menaquinone-8 & 2 protons), periplasmatic (NADH7pp)
   3 H+ [cytosol] + Menaquinone 8 [cytosol] + NADH [cytosol] => 2 H+ [periplasm] + Menaquinol 8 [cytosol] + NAD+ [cytosol]

4. NADH dehydrogenase (demethylmenaquinone-8 & 2.8 protons), periplasmatic (NADH8pp)
   2-Demethylmenaquinone 8 [cytosol] + 3.8 H+ [cytosol] + NADH [cytosol] => 2-Demethylmenaquinol 8 [cytosol] + 2.8 H+ [periplasm] + NAD+ [cytosol]

5. NADPH Quinone Reductase (Ubiquinone-8) (NADPHQR2), EC 1.6.5.10
   H+ + NADPH + Ubiquinone-8 => NADP+ + Ubiquinol-8  (cytosol)
   Genes: 592015.5.peg.1402

6. NADPH Quinone Reductase (Menaquinone-8) (NADPHQR3), EC 1.6.5.10
   H+ + Menaquinone 8 + NADPH => Menaquinol 8 + NADP+  (cytosol)
   Genes: 592015.5.peg.1402

7. NADPH Quinone Reductase (2-Demethylmenaquinone-8) (NADPHQR4), EC 1.6.5.10
   2-Demethylmenaquinone 8 + H+ + NADPH => 2-Demethylmenaquinol 8 + NADP+  (cytosol)
   Genes: 592015.5.peg.1402

8. biomass525
   0.0078094 acyl carrier protein + 0.092476 Peptidoglycan polymer (n subunits) + 0.50006 L-alanine + 0.0078094 S-Adenosyl-L-methionine + 0.28827 L-arginine + 0.23468 L-asparagine + 0.23468 L-aspartate + 40.1701 ATP + 0.0078094 calcium(2+) + 0.0078094 Chloride + 0.0078094 CoA + 0.0078094 Co2+ + 0.025039 core oligosaccharide lipid A + 0.12988 CTP + 0.0078094 Cu2+ + 0.08898 L-cysteine + 0.011747 dATP + 0.011747 dCTP + 0.011747 dGTP + DNA replication + 0.02504 dTDP-L-rhamnose + 0.011747 dTTP + 0.0078094 FAD + 0.0078094 Fe2+ + 0.0078094 Fe3+ + 0.25601 L-glutamine + 0.25601 L-glutamate + 0.5958 Glycine + 0.2091 GTP + 34.7965 H2O + 0.092623 L-histidine + 0.28255 L-isoleucine + 0.0078094 potassium + 0.02504 KDO(2)-lipid IV(A) with laurate + 0.43866 L-leucine + 0.33355 L-lysine + 0.14934 L-methionine + 0.0078094 magnesium + 0.0078094 Mn2+ + 0.0078094 NAD+ + 0.0078094 NADP+ + 0.18056 L-phenylalanine + 0.21543 L-proline + Protein biosynthesis + 0.0078094 Pyridoxal 5-phosphate + 0.0078094 Riboflavin + RNA transcription + 0.2097 L-serine + 0.0078094 sulfate + 0.24665 L-threonine + 0.055157 L-tryptophan + 0.13425 L-tyrosine + 0.092476 Undecaprenyl diphosphate + 0.14027 UTP + 0.4116 L-valine + 0.0078094 Zinc => 0.092476 Peptidoglycan polymer (n-1 subunits) + 40 ADP + 0.0078094 apoprotein + Produced biomass + 40 H+ + 39.9922 phosphate + 0.6024 Diphosphate  (cytosol)